L-leucine biosynthesis in Halorubrum coriense DSM 10284

Class: Amino-acid biosynthesis. Proteins placed by automatic annotation (unreviewed entries).

Sub-pathway: L-leucine from 3-methyl-2-oxobutanoate
Step 2 of 4: 3-isopropylmalate dehydratase (EC 4.2.1.33). Genes: leuC (C464_09112, M0EJ54), C464_09117 (M0EKZ8)
  (2R,3S)-3-isopropylmalate = (2S)-2-isopropylmalate [RHEA:32287]
Step 4 of 4: branched-chain-amino-acid transaminase (EC 2.6.1.42). Genes: ilvE (C464_00974, M0EWM0)
  L-leucine + 2-oxoglutarate = 4-methyl-2-oxopentanoate + L-glutamate [RHEA:18321]
  L-valine + 2-oxoglutarate = 3-methyl-2-oxobutanoate + L-glutamate [RHEA:24813]
  L-isoleucine + 2-oxoglutarate = (S)-3-methyl-2-oxopentanoate + L-glutamate [RHEA:24801]
